L-threonine biosynthesis in Microbacterium lacticum

Class: Amino-acid biosynthesis. Proteins placed by automatic annotation (unreviewed entries).

Sub-pathway: L-threonine from L-aspartate
Step 1 of 5: aspartate kinase (EC 2.7.2.4). Genes: FHX68_1451 (A0A4Y3UKN7)
  L-aspartate + ATP = 4-phospho-L-aspartate + ADP [RHEA:23776]
Step 2 of 5: aspartate-semialdehyde dehydrogenase (EC 1.2.1.11). Genes: asd (FHX68_1450, A0A4Y3UL34)
  L-aspartate 4-semialdehyde + phosphate + NADP(+) = 4-phospho-L-aspartate + NADPH + H(+) [RHEA:24284]
Step 3 of 5: homoserine dehydrogenase (EC 1.1.1.3). Genes: FHX68_2420 (A0A4Y3UT22)
  L-homoserine + NAD(+) = L-aspartate 4-semialdehyde + NADH + H(+) [RHEA:15757]
  L-homoserine + NADP(+) = L-aspartate 4-semialdehyde + NADPH + H(+) [RHEA:15761]
Step 4 of 5: homoserine kinase (EC 2.7.1.39). Genes: thrB (FHX68_2422, A0A4Y3UNQ5)
  L-homoserine + ATP = O-phospho-L-homoserine + ADP + H(+) [RHEA:13985]
Step 5 of 5: threonine synthase (EC 4.2.3.1). Genes: FHX68_2421 (A0A4Y3UPF4)
  O-phospho-L-homoserine + H2O = L-threonine + phosphate [RHEA:10840]
